# Predicted complex ADGRL2-ADGRL3-FLRT1-FLRT3
Organism: Homo sapiens
Complex Portal accession: CPX-24330

Components:
- ADGRL2 (Adhesion G protein-coupled receptor L2, UniProt O95490)
- ADGRL3 (Adhesion G protein-coupled receptor L3, UniProt Q9HAR2)
- FLRT3 (Leucine-rich repeat transmembrane protein FLRT3, UniProt Q9NZU0)
- FLRT1 (Leucine-rich repeat transmembrane protein FLRT1, UniProt Q9NZU1)

hu.MAP: huMAP3_14838.1
Evidence: machine learning method evidence used in automatic assertion (ECO:0008004)